Organism: Halobacillus karajensis. Proteins placed by automatic annotation (unreviewed entries).

Sub-pathway: L-tryptophan from chorismate
Step 1 of 5: anthranilate synthase (EC 4.1.3.27). Genes: trpE (BN983_02378, A0A024P5R2)
  chorismate + L-glutamine = anthranilate + pyruvate + L-glutamate + H(+) [RHEA:21732]
Step 2 of 5: anthranilate phosphoribosyltransferase (EC 2.4.2.18). Genes: trpD (BN983_02379, A0A024P4Z9)
  N-(5-phospho-beta-D-ribosyl)anthranilate + diphosphate = 5-phospho-alpha-D-ribose 1-diphosphate + anthranilate [RHEA:11768]
Step 3 of 5: phosphoribosylanthranilate isomerase (EC 5.3.1.24). Genes: trpF (BN983_02381, A0A024P646)
  N-(5-phospho-beta-D-ribosyl)anthranilate = 1-(2-carboxyphenylamino)-1-deoxy-D-ribulose 5-phosphate [RHEA:21540]
Step 4 of 5: indole-3-glycerol-phosphate synthase (EC 4.1.1.48). Genes: trpC (BN983_02380, A0A024P5H2)
  1-(2-carboxyphenylamino)-1-deoxy-D-ribulose 5-phosphate + H(+) = (1S,2R)-1-C-(indol-3-yl)glycerol 3-phosphate + CO2 + H2O [RHEA:23476]
Step 5 of 5: tryptophan synthase (EC 4.2.1.20). Genes: trpA (BN983_02383, A0A024P5R7), trpB (BN983_02382, A0A024P706)
  (1S,2R)-1-C-(indol-3-yl)glycerol 3-phosphate + L-serine = D-glyceraldehyde 3-phosphate + L-tryptophan + H2O [RHEA:10532]

Pathway: L-tryptophan biosynthesis (amino-acid biosynthesis) in Halobacillus karajensis.
